A KEGG organism pathway
Organism: Halorubrum sp. PV6 (Prokaryotes > Archaea > Methanobacteriota > Halorubrum)
Projected from a reference pathway through KEGG orthologs, so not all of it need apply to this organism.

Reaction sequence 1:
(1) Pyruvate => (S)-2-Acetolactate. (S)-2-Acetolactate + CO2 <=> 2 Pyruvate (R00226, EC 2.2.1.6). Catalysed by acetolactate synthase I/II/III large subunit: DOS48_07390, ilvB (DOS48_03775), DOS48_13870; acetolactate synthase I/III small subunit: DOS48_03780.
(2) (S)-2-Acetolactate <=> 3-Hydroxy-3-methyl-2-oxobutanoic acid (R05071, EC 1.1.1.86). Catalysed by ketol-acid reductoisomerase: DOS48_03785.
(3) 3-Hydroxy-3-methyl-2-oxobutanoic acid <=> (R)-2,3-Dihydroxy-3-methylbutanoate. (R)-2,3-Dihydroxy-3-methylbutanoate + NADP+ <=> 3-Hydroxy-3-methyl-2-oxobutanoic acid + NADPH + H+ (R04440, EC 1.1.1.86). Catalysed by ketol-acid reductoisomerase: DOS48_03785.
- Alternative to steps 2-3: (S)-2-Acetolactate => (R)-2,3-Dihydroxy-3-methylbutanoate. (R)-2,3-Dihydroxy-3-methylbutanoate + NADP+ <=> (S)-2-Acetolactate + NADPH + H+ (R04439, EC 1.1.1.86). Catalysed by ketol-acid reductoisomerase: DOS48_03785.
(4) (R)-2,3-Dihydroxy-3-methylbutanoate => 3-Methyl-2-oxobutanoic acid. (R)-2,3-Dihydroxy-3-methylbutanoate <=> 3-Methyl-2-oxobutanoic acid + H2O (R04441, EC 4.2.1.9). Catalysed by dihydroxy-acid dehydratase: ilvD (DOS48_06030).
(5) 3-Methyl-2-oxobutanoic acid => L-Valine. L-Valine + 2-Oxoglutarate <=> 3-Methyl-2-oxobutanoic acid + L-Glutamate (R01214, EC 2.6.1.42). Catalysed by branched-chain amino acid aminotransferase: DOS48_02380, DOS48_01335.
(6) New starting compound: 2-Oxobutanoate => (S)-2-Aceto-2-hydroxybutanoate. Pyruvate + 2-Oxobutanoate <=> (S)-2-Aceto-2-hydroxybutanoate + CO2 (R08648, EC 2.2.1.6). Catalysed by acetolactate synthase I/II/III large subunit: DOS48_07390, ilvB, DOS48_13870; acetolactate synthase I/III small subunit: DOS48_03780.
(7) (S)-2-Aceto-2-hydroxybutanoate <=> (R)-3-Hydroxy-3-methyl-2-oxopentanoate (R05069, EC 1.1.1.86). Catalysed by ketol-acid reductoisomerase: DOS48_03785.
(8) (R)-3-Hydroxy-3-methyl-2-oxopentanoate <=> (R)-2,3-Dihydroxy-3-methylpentanoate. (R)-2,3-Dihydroxy-3-methylpentanoate + NADP+ <=> (R)-3-Hydroxy-3-methyl-2-oxopentanoate + NADPH + H+ (R05068, EC 1.1.1.86). Catalysed by ketol-acid reductoisomerase: DOS48_03785.
(9) (R)-2,3-Dihydroxy-3-methylpentanoate => (S)-3-Methyl-2-oxopentanoic acid. (R)-2,3-Dihydroxy-3-methylpentanoate <=> (S)-3-Methyl-2-oxopentanoic acid + H2O (R05070, EC 4.2.1.9). Catalysed by dihydroxy-acid dehydratase: ilvD.
(10) (S)-3-Methyl-2-oxopentanoic acid => L-Isoleucine. L-Isoleucine + 2-Oxoglutarate <=> (S)-3-Methyl-2-oxopentanoic acid + L-Glutamate (R02199, EC 2.6.1.42). Catalysed by branched-chain amino acid aminotransferase: DOS48_02380, DOS48_01335.

Reaction sequence 2:
(1) Pyruvate => (R)-2-Methylmalate. Acetyl-CoA + Pyruvate + H2O <=> (R)-2-Methylmalate + CoA (R07399, EC 2.3.3.21). Catalysed by (R)-citramalate synthase: DOS48_02790.
(2) (R)-2-Methylmalate => 2-Methylmaleate. (R)-2-Methylmalate <=> 2-Methylmaleate + H2O (R03896, EC 4.2.1.35). Catalysed by 3-isopropylmalate/(R)-2-methylmalate dehydratase large subunit: leuC (DOS48_03790), DOS48_11115; 3-isopropylmalate/(R)-2-methylmalate dehydratase small subunit: DOS48_03795, DOS48_11110.
(3) 2-Methylmaleate => D-erythro-3-Methylmalate. 2-Methylmaleate + H2O <=> D-erythro-3-Methylmalate (R03898, EC 4.2.1.35). Catalysed by 3-isopropylmalate/(R)-2-methylmalate dehydratase large subunit: leuC, DOS48_11115; 3-isopropylmalate/(R)-2-methylmalate dehydratase small subunit: DOS48_03795, DOS48_11110.
(4) D-erythro-3-Methylmalate => 2-Oxobutanoate. 2-Oxobutanoate + CO2 + NADH + H+ <=> D-erythro-3-Methylmalate + NAD+ (R00994, EC 1.1.1.85). Catalysed by 3-isopropylmalate dehydrogenase: DOS48_03800.

Reaction sequence 3:
(1) 3-Methyl-2-oxobutanoic acid + Acetyl-CoA => alpha-Isopropylmalate. alpha-Isopropylmalate + CoA <=> Acetyl-CoA + 3-Methyl-2-oxobutanoic acid + H2O (R01213, EC 2.3.3.13). Catalysed by 2-isopropylmalate synthase: DOS48_03770.
(2) alpha-Isopropylmalate <=> (2R,3S)-3-Isopropylmalate. alpha-Isopropylmalate <=> 2-Isopropylmaleate + H2O (R03968, EC 4.2.1.33). Catalysed by 3-isopropylmalate/(R)-2-methylmalate dehydratase large subunit: leuC, DOS48_11115; 3-isopropylmalate/(R)-2-methylmalate dehydratase small subunit: DOS48_03795, DOS48_11110. Then: (2R,3S)-3-Isopropylmalate <=> 2-Isopropylmaleate + H2O (R04001, EC 4.2.1.33). Catalysed by 3-isopropylmalate/(R)-2-methylmalate dehydratase large subunit: leuC, DOS48_11115; 3-isopropylmalate/(R)-2-methylmalate dehydratase small subunit: DOS48_03795, DOS48_11110.
(3) (2R,3S)-3-Isopropylmalate => 4-Methyl-2-oxopentanoate. (2R,3S)-3-Isopropylmalate + NAD+ <=> (2S)-2-Isopropyl-3-oxosuccinate + NADH + H+ (R04426, EC 1.1.1.85). Catalysed by 3-isopropylmalate dehydrogenase: DOS48_03800. Then: 4-Methyl-2-oxopentanoate + CO2 <=> (2S)-2-Isopropyl-3-oxosuccinate (R01652). Non-enzymatic.

Further reactions:
- L-Threonine => 2-Oxobutanoate. L-Threonine <=> 2-Oxobutanoate + Ammonia (R00996, EC 4.3.1.19). Catalysed by threonine dehydratase: DOS48_01710.
- L-Leucine <=> 4-Methyl-2-oxopentanoate. L-Leucine + 2-Oxoglutarate <=> 4-Methyl-2-oxopentanoate + L-Glutamate (R01090, EC 2.6.1.42). Catalysed by branched-chain amino acid aminotransferase: DOS48_02380, DOS48_01335.

Compounds on the reference map, across all species:
Pyruvate; Acetyl-CoA; 2-Oxobutanoate; L-Leucine; 3-Methyl-2-oxobutanoic acid; L-Valine; L-Threonine; 4-Methyl-2-oxopentanoate; L-Isoleucine; (S)-3-Methyl-2-oxopentanoic acid; 2-Methylmaleate; alpha-Isopropylmalate; (R)-2-Methylmalate; 2-Isopropylmaleate; 3-Hydroxy-3-methyl-2-oxobutanoic acid; (2S)-2-Isopropyl-3-oxosuccinate; (R)-2,3-Dihydroxy-3-methylbutanoate; (2R,3S)-3-Isopropylmalate; (S)-2-Aceto-2-hydroxybutanoate; (R)-2,3-Dihydroxy-3-methylpentanoate; (S)-2-Acetolactate; D-erythro-3-Methylmalate; (R)-3-Hydroxy-3-methyl-2-oxopentanoate

This pathway is Valine, leucine and isoleucine biosynthesis - Halorubrum sp. PV6.
KEGG pathway halp00290
Class: Metabolism > Amino acid metabolism

Modules complete in this genome:
- Valine/isoleucine biosynthesis, pyruvate => valine / 2-oxobutanoate => isoleucine (M00019)
- Isoleucine biosynthesis, pyruvate => 2-oxobutanoate (M00535)
- Isoleucine biosynthesis, threonine => 2-oxobutanoate => isoleucine (M00570)
- Leucine biosynthesis, 2-oxoisovalerate => 2-oxoisocaproate (M00432)

Related pathways:
- Glycine, serine and threonine metabolism; Valine, leucine and isoleucine degradation; Pyruvate metabolism
